NUCB1: predicted functional interactions
Reactome functional interaction network. Organism: Homo sapiens.

- NUCB1 has a predicted functional interaction (classifier score) with NUCB2 (0.91).